Organism: Arabidopsis thaliana
Source: MapMan bin assignment (MapMan store resource 532)

Genes assigned to this bin (1):
- SOS3 (Calcium-binding EF-hand family protein)

MapMan bin: External stimuli response > salinity > SOS (Salt Overly Sensitive) signalling pathway > SOS3-SOS2 signalling > calcium-dependent SOS2 activator (SOS3)
Identifier: 26.6.1.1.1
Parent bin: External stimuli response > salinity > SOS (Salt Overly Sensitive) signalling pathway > SOS3-SOS2 signalling
